Pathway: Folate biosynthesis - Kitasatospora hibisci
KEGG pathway knb00790
Organism: Kitasatospora hibisci (Prokaryotes > Bacteria > Actinomycetota > Kitasatospora)
Derived from the reference map by orthology, which does not show that the pathway is active here.
Only part of this genome's gene assignments is listed here.
Class: Metabolism > Metabolism of cofactors and vitamins

## Reactions
  GTP => Formamidopyrimidine nucleoside triphosphate. GTP + H2O <=> Formamidopyrimidine nucleoside triphosphate (R00428, EC 3.5.4.16). Catalysed by GTP cyclohydrolase IA: folE (ACF9IK_15720).
  Formamidopyrimidine nucleoside triphosphate => 2,5-Diaminopyrimidine nucleoside triphosphate. Formamidopyrimidine nucleoside triphosphate + H2O <=> 2,5-Diaminopyrimidine nucleoside triphosphate + Formate (R05046, EC 3.5.4.16). Catalysed by GTP cyclohydrolase IA: folE.
  2,5-Diaminopyrimidine nucleoside triphosphate <=> 2,5-Diamino-6-(5'-triphosphoryl-3',4'-trihydroxy-2'-oxopentyl)-amino-4-oxopyrimidine (R05048, EC 3.5.4.16). Catalysed by GTP cyclohydrolase IA: folE.
  2,5-Diamino-6-(5'-triphosphoryl-3',4'-trihydroxy-2'-oxopentyl)-amino-4-oxopyrimidine => 7,8-Dihydroneopterin 3'-triphosphate. 7,8-Dihydroneopterin 3'-triphosphate + H2O <=> 2,5-Diamino-6-(5'-triphosphoryl-3',4'-trihydroxy-2'-oxopentyl)-amino-4-oxopyrimidine (R04639, EC 3.5.4.16). Catalysed by GTP cyclohydrolase IA: folE.
  7,8-Dihydroneopterin => 6-(Hydroxymethyl)-7,8-dihydropterin. 7,8-Dihydroneopterin <=> Glycolaldehyde + 6-(Hydroxymethyl)-7,8-dihydropterin (R03504, EC 4.1.2.25). Catalysed by 7,8-dihydroneopterin aldolase/epimerase/oxygenase: folB (ACF9IK_15690).
  6-(Hydroxymethyl)-7,8-dihydropterin => 6-Hydroxymethyl-7,8-dihydropterin diphosphate. ATP + 6-(Hydroxymethyl)-7,8-dihydropterin <=> AMP + 6-Hydroxymethyl-7,8-dihydropterin diphosphate (R03503, EC 2.7.6.3). Catalysed by 2-amino-4-hydroxy-6-hydroxymethyldihydropteridine diphosphokinase: folK (ACF9IK_15685).
  6-(Hydroxymethyl)-7,8-dihydropterin => Dihydropteroate. 6-(Hydroxymethyl)-7,8-dihydropterin + 4-Aminobenzoate <=> Dihydropteroate + H2O (R03066, EC 2.5.1.15). Catalysed by dihydropteroate synthase: folP (ACF9IK_15700).
  6-Hydroxymethyl-7,8-dihydropterin diphosphate => Dihydropteroate. 6-Hydroxymethyl-7,8-dihydropterin diphosphate + 4-Aminobenzoate <=> Diphosphate + Dihydropteroate (R03067, EC 2.5.1.15). Catalysed by dihydropteroate synthase: folP.
  GTP => 2,5-Diamino-6-(5-phospho-D-ribosylamino)pyrimidin-4(3H)-one. GTP + 4 H2O <=> Formate + 2,5-Diamino-6-(5-phospho-D-ribosylamino)pyrimidin-4(3H)-one + 2 Orthophosphate (R00425, EC 3.5.4.25). Catalysed by GTP cyclohydrolase II: ribA (ACF9IK_07100).
  GTP => (8S)-3',8-Cyclo-7,8-dihydroguanosine 5'-triphosphate. GTP + S-Adenosyl-L-methionine + Reduced acceptor <=> (8S)-3',8-Cyclo-7,8-dihydroguanosine 5'-triphosphate + 5'-Deoxyadenosine + L-Methionine + Acceptor (R09394, EC 4.1.99.22). Catalysed by GTP 3',8-cyclase: moaA (ACF9IK_09910), moaA (ACF9IK_26995).
  (8S)-3',8-Cyclo-7,8-dihydroguanosine 5'-triphosphate => Precursor Z. (8S)-3',8-Cyclo-7,8-dihydroguanosine 5'-triphosphate + H2O <=> Precursor Z + Diphosphate (R11372, EC 4.6.1.17). Catalysed by cyclic pyranopterin monophosphate synthase: moaC (ACF9IK_14805).
  7,8-Dihydroneopterin => 7,8-Dihydroxanthopterin. 7,8-Dihydroneopterin + Oxygen <=> 7,8-Dihydroxanthopterin + Formate + Glycolaldehyde (R11037, EC 1.13.11.81). Catalysed by 7,8-dihydroneopterin aldolase/epimerase/oxygenase: folB.
  7,8-Dihydroneopterin <=> 7,8-Dihydromonapterin (R11073, EC 5.1.99.8). Catalysed by 7,8-dihydroneopterin aldolase/epimerase/oxygenase: folB.
  Chorismate => 4-Amino-4-deoxychorismate. Chorismate + L-Glutamine <=> 4-Amino-4-deoxychorismate + L-Glutamate (R01716, EC 2.6.1.85). Catalysed by para-aminobenzoate synthetase component II: ACF9IK_17555.
